A KEGG organism pathway
Organism: Simonsiella muelleri (Prokaryotes > Bacteria > Betaproteobacteria > Simonsiella)
Projected from a reference pathway through KEGG orthologs, so not all of it need apply to this organism.

Reaction sequence 1:
(1) L-Glutamate => L-Glutamyl 5-phosphate. ATP + L-Glutamate <=> ADP + L-Glutamyl 5-phosphate (R00239, EC 2.7.2.11). Catalysed by glutamate 5-kinase: BWP33_09760.
(2) L-Glutamyl 5-phosphate => L-Glutamate 5-semialdehyde. L-Glutamate 5-semialdehyde + Orthophosphate + NADP+ <=> L-Glutamyl 5-phosphate + NADPH + H+ (R03313, EC 1.2.1.41). Catalysed by glutamate-5-semialdehyde dehydrogenase: BWP33_04900.
(3) L-Glutamate 5-semialdehyde <=> (S)-1-Pyrroline-5-carboxylate. L-Glutamate 5-semialdehyde <=> (S)-1-Pyrroline-5-carboxylate + H2O (R03314). Non-enzymatic.
(4) (S)-1-Pyrroline-5-carboxylate <=> L-Proline. L-Proline + NADP+ <=> (S)-1-Pyrroline-5-carboxylate + NADPH + H+ (R01251, EC 1.5.1.2). Catalysed by pyrroline-5-carboxylate reductase: BWP33_01605.

Reaction sequence 2:
(1) L-Proline => (S)-1-Pyrroline-5-carboxylate. L-Proline + Quinone <=> (S)-1-Pyrroline-5-carboxylate + Hydroquinone (R01253, EC 1.5.5.2). Catalysed by RHH-type transcriptional regulator, proline utilization regulon repressor / proline dehydrogenase / delta 1-pyrroline-5-carboxylate dehydrogenase: BWP33_04840, BWP33_06430.
(2) (S)-1-Pyrroline-5-carboxylate <=> L-Glutamate 5-semialdehyde. L-Glutamate 5-semialdehyde <=> (S)-1-Pyrroline-5-carboxylate + H2O (R03314). Non-enzymatic.
(3) L-Glutamate 5-semialdehyde => L-Glutamate. L-Glutamate 5-semialdehyde + NADP+ + H2O <=> L-Glutamate + NADPH + H+ (R13148, EC 1.2.1.88). Catalysed by RHH-type transcriptional regulator, proline utilization regulon repressor / proline dehydrogenase / delta 1-pyrroline-5-carboxylate dehydrogenase: BWP33_04840, BWP33_06430.

Further reactions:
* S-Adenosylmethioninamine + Putrescine => Spermidine. S-Adenosylmethioninamine + Putrescine <=> 5'-Methylthioadenosine + Spermidine (R01920, EC 2.5.1.16). Catalysed by spermidine synthase: BWP33_02480.
* N4-Acetylaminobutanal => 4-Acetamidobutanoate. N4-Acetylaminobutanal + NAD+ + H2O <=> 4-Acetamidobutanoate + NADH + H+ (R05050, EC 1.2.1.3). Catalysed by aldehyde dehydrogenase (NAD+): BWP33_08135.
* (S)-1-Pyrroline-5-carboxylate <=> L-Proline. L-Proline + NAD+ <=> (S)-1-Pyrroline-5-carboxylate + NADH + H+ (R01248, EC 1.5.1.2). Catalysed by pyrroline-5-carboxylate reductase: BWP33_01605.
* 4-Aminobutyraldehyde => 4-Aminobutanoate. 4-Aminobutyraldehyde + NADP+ + H2O <=> 4-Aminobutanoate + NADPH + H+ (R01986, EC 1.2.1.3). Catalysed by aldehyde dehydrogenase (NAD+): BWP33_08135.
* 4-Aminobutyraldehyde => 4-Aminobutanoate. 4-Aminobutyraldehyde + NAD+ + H2O <=> 4-Aminobutanoate + NADH + H+ (R02549, EC 1.2.1.3). Catalysed by aldehyde dehydrogenase (NAD+): BWP33_08135.
* L-Glutamate 5-semialdehyde => L-Glutamate. L-Glutamate 5-semialdehyde + NAD+ + H2O <=> L-Glutamate + NADH + H+ (R00245, EC 1.2.1.88). Catalysed by RHH-type transcriptional regulator, proline utilization regulon repressor / proline dehydrogenase / delta 1-pyrroline-5-carboxylate dehydrogenase: BWP33_04840, BWP33_06430.
* (S)-1-Pyrroline-5-carboxylate => L-Glutamate. (S)-1-Pyrroline-5-carboxylate + NAD+ + 2 H2O <=> L-Glutamate + NADH + H+ (R00707, EC 1.2.1.88). Catalysed by RHH-type transcriptional regulator, proline utilization regulon repressor / proline dehydrogenase / delta 1-pyrroline-5-carboxylate dehydrogenase: BWP33_04840, BWP33_06430.
* L-1-Pyrroline-3-hydroxy-5-carboxylate => Hydroxyproline. Hydroxyproline + NAD+ <=> L-1-Pyrroline-3-hydroxy-5-carboxylate + NADH + H+ (R03291, EC 1.5.1.2). Catalysed by pyrroline-5-carboxylate reductase: BWP33_01605.
* L-1-Pyrroline-3-hydroxy-5-carboxylate => Hydroxyproline. Hydroxyproline + NADP+ <=> L-1-Pyrroline-3-hydroxy-5-carboxylate + NADPH + H+ (R03293, EC 1.5.1.2). Catalysed by pyrroline-5-carboxylate reductase: BWP33_01605.
* L-4-Hydroxyglutamate semialdehyde => L-erythro-4-Hydroxyglutamate. L-erythro-4-Hydroxyglutamate + NADH + H+ <=> L-4-Hydroxyglutamate semialdehyde + NAD+ + H2O (R05051, EC 1.2.1.88). Catalysed by RHH-type transcriptional regulator, proline utilization regulon repressor / proline dehydrogenase / delta 1-pyrroline-5-carboxylate dehydrogenase: BWP33_04840, BWP33_06430.
* L-erythro-4-Hydroxyglutamate => (4R)-4-Hydroxy-2-oxoglutarate. L-erythro-4-Hydroxyglutamate + 2-Oxoglutarate <=> (4R)-4-Hydroxy-2-oxoglutarate + L-Glutamate (R05052, EC 2.6.1.1). Catalysed by aspartate aminotransferase: BWP33_06075.
* L-1-Pyrroline-3-hydroxy-5-carboxylate => L-erythro-4-Hydroxyglutamate. L-1-Pyrroline-3-hydroxy-5-carboxylate + NAD+ + 2 H2O <=> L-erythro-4-Hydroxyglutamate + NADH + H+ (R04444, EC 1.2.1.88). Catalysed by RHH-type transcriptional regulator, proline utilization regulon repressor / proline dehydrogenase / delta 1-pyrroline-5-carboxylate dehydrogenase: BWP33_04840, BWP33_06430.
* L-1-Pyrroline-3-hydroxy-5-carboxylate => L-erythro-4-Hydroxyglutamate. L-1-Pyrroline-3-hydroxy-5-carboxylate + NADP+ + 2 H2O <=> L-erythro-4-Hydroxyglutamate + NADPH + H+ (R04445, EC 1.2.1.88). Catalysed by RHH-type transcriptional regulator, proline utilization regulon repressor / proline dehydrogenase / delta 1-pyrroline-5-carboxylate dehydrogenase: BWP33_04840, BWP33_06430.

The pathway described above: Arginine and proline metabolism - Simonsiella muelleri
KEGG pathway smur00330
Class: Metabolism > Amino acid metabolism

Modules complete in this genome:
* Proline biosynthesis, glutamate => proline (M00015)
* Proline degradation, proline => glutamate (M00970)
